A KEGG organism pathway
Organism: Clostridium sporogenes (Prokaryotes > Bacteria > Clostridia > Clostridium)
Derived from the reference map by orthology, which does not show that the pathway is active here.

## Reaction sequence 1
Step 1: alpha-D-Glucose => alpha-D-Glucose 6-phosphate. ATP + alpha-D-Glucose <=> ADP + alpha-D-Glucose 6-phosphate (R01786, EC 2.7.1.2). Catalysed by glucokinase: glcK (CLSPO_c16570).
Step 2: alpha-D-Glucose 6-phosphate <=> D-Fructose 6-phosphate (R13199, EC 5.3.1.9). Catalysed by glucose-6-phosphate isomerase: pgi (CLSPO_c34000).
Step 3: D-Fructose 6-phosphate => D-Fructose 1,6-bisphosphate. ATP + D-Fructose 6-phosphate <=> ADP + D-Fructose 1,6-bisphosphate (R00756, EC 2.7.1.11). Catalysed by 6-phosphofructokinase 1: pfkA (CLSPO_c35290).
Step 4: D-Fructose 1,6-bisphosphate <=> Glycerone phosphate + D-Glyceraldehyde 3-phosphate (R01068, EC 4.1.2.13). Catalysed by fructose-bisphosphate aldolase, class II: fba (CLSPO_c02260).
Step 5: Glycerone phosphate <=> D-Glyceraldehyde 3-phosphate. D-Glyceraldehyde 3-phosphate <=> Glycerone phosphate (R01015, EC 5.3.1.1). Catalysed by triosephosphate isomerase (TIM): tpiA (CLSPO_c02600).
Step 6: D-Glyceraldehyde 3-phosphate <=> 3-Phospho-D-glyceroyl phosphate. D-Glyceraldehyde 3-phosphate + Orthophosphate + NAD+ <=> 3-Phospho-D-glyceroyl phosphate + NADH + H+ (R01061, EC 1.2.1.12, 1.2.1.59). Catalysed by glyceraldehyde 3-phosphate dehydrogenase (phosphorylating): gap2 (CLSPO_c02580); glyceraldehyde-3-phosphate dehydrogenase (NAD(P)+) (phosphorylating): gap1 (CLSPO_c11050). Alternatively: D-Glyceraldehyde 3-phosphate + Orthophosphate + NADP+ <=> 3-Phospho-D-glyceroyl phosphate + NADPH + H+ (R01063, EC 1.2.1.59). Catalysed by glyceraldehyde-3-phosphate dehydrogenase (NAD(P)+) (phosphorylating): gap1.
Step 7: 3-Phospho-D-glyceroyl phosphate <=> 3-Phospho-D-glycerate. ATP + 3-Phospho-D-glycerate <=> ADP + 3-Phospho-D-glyceroyl phosphate (R01512, EC 2.7.2.3). Catalysed by phosphoglycerate kinase: pgk (CLSPO_c02590).
Step 8: 3-Phospho-D-glycerate <=> 2-Phospho-D-glycerate. 2-Phospho-D-glycerate <=> 3-Phospho-D-glycerate (R01518, EC 5.4.2.12). Catalysed by 2,3-bisphosphoglycerate-independent phosphoglycerate mutase: gpmI (CLSPO_c02610).
Step 9: 2-Phospho-D-glycerate <=> Phosphoenolpyruvate. 2-Phospho-D-glycerate <=> Phosphoenolpyruvate + H2O (R00658, EC 4.2.1.11). Catalysed by enolase 1/2/3: eno (CLSPO_c02620).
Step 10: Phosphoenolpyruvate => Pyruvate. ATP + Pyruvate <=> ADP + Phosphoenolpyruvate (R00200, EC 2.7.1.40). Catalysed by pyruvate kinase: pyk (CLSPO_c35280).

## Reaction sequence 2 (genes listed for only part of it)
Step 1: Pyruvate + Thiamin diphosphate => 2-(alpha-Hydroxyethyl)thiamine diphosphate. Reaction R00014. No gene is listed for this step.
Step 2: 2-(alpha-Hydroxyethyl)thiamine diphosphate + Enzyme N6-(lipoyl)lysine => [Dihydrolipoyllysine-residue acetyltransferase] S-acetyldihydrolipoyllysine + Thiamin diphosphate. Reaction R03270. No gene is listed for this step.
Step 3: [Dihydrolipoyllysine-residue acetyltransferase] S-acetyldihydrolipoyllysine <=> Acetyl-CoA + Enzyme N6-(dihydrolipoyl)lysine. Acetyl-CoA + Enzyme N6-(dihydrolipoyl)lysine <=> CoA + [Dihydrolipoyllysine-residue acetyltransferase] S-acetyldihydrolipoyllysine (R02569, EC 2.3.1.12). Catalysed by pyruvate dehydrogenase E2 component (dihydrolipoyllysine-residue acetyltransferase): pdhC (CLSPO_c16920).
- Alternative to steps 1-3: Pyruvate => Acetyl-CoA. Pyruvate + CoA + NAD+ <=> Acetyl-CoA + CO2 + NADH + H+ (R00209, EC 1.2.1.104). Catalysed by dihydrolipoyl dehydrogenase: lpd1 (CLSPO_c07310), lpd2 (CLSPO_c16930); pyruvate dehydrogenase E2 component (dihydrolipoyllysine-residue acetyltransferase): pdhC. Alternatively: 2 Reduced ferredoxin + Acetyl-CoA + CO2 + 2 H+ <=> 2 Oxidized ferredoxin + Pyruvate + CoA (R01196, EC 1.2.7.1, 1.2.7.11). Catalysed by 2-oxoglutarate/2-oxoacid ferredoxin oxidoreductase subunit alpha: vorB (CLSPO_c35850); 2-oxoglutarate/2-oxoacid ferredoxin oxidoreductase subunit beta: vorA2 (CLSPO_c35840); pyruvate-ferredoxin/flavodoxin oxidoreductase: nifJ1 (CLSPO_c11910), nifJ2 (CLSPO_c28330). Alternatively: Pyruvate + CoA + Oxidized flavodoxin <=> Acetyl-CoA + CO2 + Reduced flavodoxin (R10866, EC 1.2.8.1). Catalysed by pyruvate-ferredoxin/flavodoxin oxidoreductase: nifJ1, nifJ2.
Step 4: Enzyme N6-(dihydrolipoyl)lysine <=> Enzyme N6-(lipoyl)lysine. Enzyme N6-(dihydrolipoyl)lysine + NAD+ <=> Enzyme N6-(lipoyl)lysine + NADH + H+ (R07618, EC 1.8.1.4). Catalysed by dihydrolipoyl dehydrogenase: lpd1, lpd2.

## Further reactions
- D-Fructose 1,6-bisphosphate => D-Fructose 6-phosphate. D-Fructose 1,6-bisphosphate + H2O <=> D-Fructose 6-phosphate + Orthophosphate (R00762, EC 3.1.3.11). Catalysed by fructose-1,6-bisphosphatase II: glpX (CLSPO_c26900); fructose-1,6-bisphosphatase III: fbp (CLSPO_c05540).
- beta-D-Glucose => beta-D-Glucose 6-phosphate. ATP + beta-D-Glucose <=> ADP + beta-D-Glucose 6-phosphate (R01600, EC 2.7.1.2). Catalysed by glucokinase: glcK.
- alpha-D-Glucose 6-phosphate <=> beta-D-Glucose 6-phosphate (R02739, EC 5.3.1.9). Catalysed by glucose-6-phosphate isomerase: pgi.
- alpha-D-Glucose 6-phosphate <=> beta-D-Fructose 6-phosphate (R02740, EC 5.3.1.9). Catalysed by glucose-6-phosphate isomerase: pgi.
- D-Glyceraldehyde 3-phosphate => 3-Phospho-D-glycerate. D-Glyceraldehyde 3-phosphate + NADP+ + H2O <=> 3-Phospho-D-glycerate + NADPH + H+ (R01058, EC 1.2.1.9). Catalysed by glyceraldehyde-3-phosphate dehydrogenase (NADP+): gapN (CLSPO_c12620).
- Pyruvate <=> Phosphoenolpyruvate. ATP + Pyruvate + Orthophosphate <=> AMP + Phosphoenolpyruvate + Diphosphate (R00206, EC 2.7.9.1). Catalysed by pyruvate, orthophosphate dikinase: ppdK (CLSPO_c30320).
- Acetaldehyde <=> Acetate. Acetaldehyde + NAD+ + H2O <=> Acetate + NADH + H+ (R00710, EC 1.2.1.3). Catalysed by aldehyde dehydrogenase (NAD+): CLSPO_c11090.
- (S)-Lactate <=> Pyruvate. (S)-Lactate + NAD+ <=> Pyruvate + NADH + H+ (R00703, EC 1.1.1.27). Catalysed by L-lactate dehydrogenase: ldh (CLSPO_c15460).
- Ethanol <=> Acetaldehyde. Ethanol + NAD+ <=> Acetaldehyde + NADH + H+ (R00754, EC 1.1.1.1). Catalysed by acetaldehyde dehydrogenase / alcohol dehydrogenase: adhE1 (CLSPO_c03750).
- D-Glucose 1-phosphate <=> alpha-D-Glucose 6-phosphate (R00959, EC 5.4.2.2). Catalysed by phosphoglucomutase: pgcA1 (CLSPO_c32100), pgcA2 (CLSPO_c38130).
- D-Glucose => alpha-D-Glucose 6-phosphate. Protein N(pi)-phospho-L-histidine + D-Glucose <=> Protein histidine + alpha-D-Glucose 6-phosphate (R02738, EC 2.7.1.199). Catalysed by sugar PTS system EIIA component: ptsG1 (CLSPO_c03070), CLSPO_c03180, nagE1 (CLSPO_c29140); maltose/glucose PTS system EIICB component: malX (CLSPO_c03160); glucose PTS system EIICBA or EIICB component: ptsG2 (CLSPO_c13470), gamP (CLSPO_c28270).
- Salicin => Salicin 6-phosphate. Protein N(pi)-phospho-L-histidine + Salicin <=> Protein histidine + Salicin 6-phosphate (R04394, EC 2.7.1.-). Catalysed by sugar PTS system EIIA component: ptsG1, CLSPO_c03180, nagE1.
- Salicin 6-phosphate => beta-D-Glucose 6-phosphate. Salicin 6-phosphate + H2O <=> Salicyl alcohol + beta-D-Glucose 6-phosphate (R05134, EC 3.2.1.86). Catalysed by 6-phospho-beta-glucosidase: licH (CLSPO_c34860); 6-phospho-beta-glucosidase: abgA (CLSPO_c11990).
- Arbutin => Arbutin 6-phosphate. Protein N(pi)-phospho-L-histidine + Arbutin <=> Protein histidine + Arbutin 6-phosphate (R05132, EC 2.7.1.-). Catalysed by sugar PTS system EIIA component: ptsG1, CLSPO_c03180, nagE1.
- Arbutin 6-phosphate => beta-D-Glucose 6-phosphate. Arbutin 6-phosphate + H2O <=> Hydroquinone + beta-D-Glucose 6-phosphate (R05133, EC 3.2.1.86). Catalysed by 6-phospho-beta-glucosidase: licH; 6-phospho-beta-glucosidase: abgA.

This pathway is Glycolysis / Gluconeogenesis - Clostridium sporogenes.
KEGG pathway cld00010
Class: Metabolism > Carbohydrate metabolism

Glycolysis is the process of converting glucose into pyruvate and generating small amounts of ATP (energy) and NADH (reducing power). It is a central pathway that produces important precursor metabolites: six-carbon compounds of glucose-6P and fructose-6P and three-carbon compounds of glycerone-P, glyceraldehyde-3P, glycerate-3P, phosphoenolpyruvate, and pyruvate. Acetyl-CoA, another important precursor metabolite, is produced by oxidative decarboxylation of pyruvate. When the enzyme genes of this pathway are examined in completely sequenced genomes, the reaction steps of three-carbon compounds from glycerone-P to pyruvate form a conserved core module, which is found in almost all organisms and which sometimes contains operon structures in bacterial genomes. Gluconeogenesis is a synthesis pathway of glucose from noncarbohydrate precursors. It is essentially a reversal of glycolysis with minor variations of alternative paths.

## Modules complete in this genome
- Glycolysis, core module involving three-carbon compounds (M00002)
- Glycolysis (Embden-Meyerhof pathway), glucose => pyruvate (M00001)
- Pyruvate oxidation, pyruvate => acetyl-CoA (M00307)
